GDP-alpha-D-mannose biosynthesis in Actinomyces urogenitalis DSM 15434

Class: Nucleotide-sugar biosynthesis. Proteins placed by automatic annotation (unreviewed entries).

Other members. Genes: HMPREF0058_0199 (C0W2V5)
